# Valine, leucine and isoleucine biosynthesis - Acidithiobacillus sulfuriphilus
KEGG pathway asuu00290
Organism: Acidithiobacillus sulfuriphilus (Prokaryotes > Bacteria > other Pseudomonadota > Acidithiobacillus)
The steps and any description are KEGG's general ones. This genome's genes are matched to them by orthology.
Only part of this genome's gene assignments is listed here.
Class: Metabolism > Amino acid metabolism

Valine/isoleucine biosynthesis, pyruvate => valine / 2-oxobutanoate => isoleucine (module M00019, complete in this genome):
(1) Pyruvate => (S)-2-Acetolactate. (S)-2-Acetolactate + CO2 <=> 2 Pyruvate (R00226, EC 2.2.1.6). Catalysed by acetolactate synthase I/III small subunit: ilvN (EC580_005220).
(2) (S)-2-Acetolactate <=> 3-Hydroxy-3-methyl-2-oxobutanoic acid (R05071, EC 1.1.1.86). Catalysed by ketol-acid reductoisomerase: ilvC (EC580_005225).
(3) 3-Hydroxy-3-methyl-2-oxobutanoic acid <=> (R)-2,3-Dihydroxy-3-methylbutanoate. (R)-2,3-Dihydroxy-3-methylbutanoate + NADP+ <=> 3-Hydroxy-3-methyl-2-oxobutanoic acid + NADPH + H+ (R04440, EC 1.1.1.86). Catalysed by ketol-acid reductoisomerase: ilvC.
- Alternative to steps 2-3: (S)-2-Acetolactate => (R)-2,3-Dihydroxy-3-methylbutanoate. (R)-2,3-Dihydroxy-3-methylbutanoate + NADP+ <=> (S)-2-Acetolactate + NADPH + H+ (R04439, EC 1.1.1.86). Catalysed by ketol-acid reductoisomerase: ilvC.
(4) (R)-2,3-Dihydroxy-3-methylbutanoate => 3-Methyl-2-oxobutanoic acid. Reaction R04441.
(5) 3-Methyl-2-oxobutanoic acid => L-Valine. Reaction R01214.
(6) New starting compound: 2-Oxobutanoate => (S)-2-Aceto-2-hydroxybutanoate. Pyruvate + 2-Oxobutanoate <=> (S)-2-Aceto-2-hydroxybutanoate + CO2 (R08648, EC 2.2.1.6). Catalysed by acetolactate synthase I/III small subunit: ilvN.
(7) (S)-2-Aceto-2-hydroxybutanoate <=> (R)-3-Hydroxy-3-methyl-2-oxopentanoate (R05069, EC 1.1.1.86). Catalysed by ketol-acid reductoisomerase: ilvC.
(8) (R)-3-Hydroxy-3-methyl-2-oxopentanoate <=> (R)-2,3-Dihydroxy-3-methylpentanoate. (R)-2,3-Dihydroxy-3-methylpentanoate + NADP+ <=> (R)-3-Hydroxy-3-methyl-2-oxopentanoate + NADPH + H+ (R05068, EC 1.1.1.86). Catalysed by ketol-acid reductoisomerase: ilvC.
(9) (R)-2,3-Dihydroxy-3-methylpentanoate => (S)-3-Methyl-2-oxopentanoic acid. Reaction R05070.
(10) (S)-3-Methyl-2-oxopentanoic acid => L-Isoleucine. Reaction R02199.

Leucine biosynthesis, 2-oxoisovalerate => 2-oxoisocaproate (module M00432, complete in this genome):
(1) 3-Methyl-2-oxobutanoic acid + Acetyl-CoA => alpha-Isopropylmalate. Reaction R01213.
(2) alpha-Isopropylmalate <=> (2R,3S)-3-Isopropylmalate. alpha-Isopropylmalate <=> 2-Isopropylmaleate + H2O (R03968, EC 4.2.1.33). Catalysed by 3-isopropylmalate/(R)-2-methylmalate dehydratase large subunit: leuC (EC580_001830); 3-isopropylmalate/(R)-2-methylmalate dehydratase small subunit: leuD (EC580_001840). Then: (2R,3S)-3-Isopropylmalate <=> 2-Isopropylmaleate + H2O (R04001, EC 4.2.1.33). Catalysed by 3-isopropylmalate/(R)-2-methylmalate dehydratase large subunit: leuC; 3-isopropylmalate/(R)-2-methylmalate dehydratase small subunit: leuD.
(3) (2R,3S)-3-Isopropylmalate => 4-Methyl-2-oxopentanoate. (2R,3S)-3-Isopropylmalate + NAD+ <=> (2S)-2-Isopropyl-3-oxosuccinate + NADH + H+ (R04426, EC 1.1.1.85). Catalysed by 3-isopropylmalate dehydrogenase: leuB (EC580_007425). Then: 4-Methyl-2-oxopentanoate + CO2 <=> (2S)-2-Isopropyl-3-oxosuccinate (R01652). Non-enzymatic.

Isoleucine biosynthesis, pyruvate => 2-oxobutanoate (module M00535, partly present):
(1) Pyruvate => (R)-2-Methylmalate. Reaction R07399.
(2) (R)-2-Methylmalate => 2-Methylmaleate. (R)-2-Methylmalate <=> 2-Methylmaleate + H2O (R03896, EC 4.2.1.35). Catalysed by 3-isopropylmalate/(R)-2-methylmalate dehydratase large subunit: leuC; 3-isopropylmalate/(R)-2-methylmalate dehydratase small subunit: leuD.
(3) 2-Methylmaleate => D-erythro-3-Methylmalate. 2-Methylmaleate + H2O <=> D-erythro-3-Methylmalate (R03898, EC 4.2.1.35). Catalysed by 3-isopropylmalate/(R)-2-methylmalate dehydratase large subunit: leuC; 3-isopropylmalate/(R)-2-methylmalate dehydratase small subunit: leuD.
(4) D-erythro-3-Methylmalate => 2-Oxobutanoate. 2-Oxobutanoate + CO2 + NADH + H+ <=> D-erythro-3-Methylmalate + NAD+ (R00994, EC 1.1.1.85). Catalysed by 3-isopropylmalate dehydrogenase: leuB.

Further reactions:
- L-Threonine => 2-Oxobutanoate. L-Threonine <=> 2-Oxobutanoate + Ammonia (R00996, EC 4.3.1.19). Catalysed by threonine dehydratase: ilvA (EC580_008655).

Modules complete in this genome:
- Valine/isoleucine biosynthesis, pyruvate => valine / 2-oxobutanoate => isoleucine (M00019)
- Isoleucine biosynthesis, threonine => 2-oxobutanoate => isoleucine (M00570)
- Leucine biosynthesis, 2-oxoisovalerate => 2-oxoisocaproate (M00432)
